Pathway: Histidine metabolism - Nakamurella antarctica
KEGG pathway nak00340
Organism: Nakamurella antarctica (Prokaryotes > Bacteria > Actinomycetota > Nakamurella)
Derived from the reference map by orthology, which does not show that the pathway is active here.
Class: Metabolism > Amino acid metabolism

Histidine biosynthesis, PRPP => histidine (module M00026, complete in this genome)
1) 5-Phospho-alpha-D-ribose 1-diphosphate <=> 1-(5-Phospho-D-ribosyl)-ATP. 1-(5-Phospho-D-ribosyl)-ATP + Diphosphate <=> ATP + 5-Phospho-alpha-D-ribose 1-diphosphate (R01071, EC 2.4.2.17). Catalysed by ATP phosphoribosyltransferase: EH165_06880.
2) 1-(5-Phospho-D-ribosyl)-ATP => Phosphoribosyl-AMP. 1-(5-Phospho-D-ribosyl)-ATP + H2O <=> Phosphoribosyl-AMP + Diphosphate (R04035, EC 3.6.1.31). Catalysed by phosphoribosyl-ATP pyrophosphohydrolase: EH165_06875.
3) Phosphoribosyl-AMP => 5-(5-Phospho-D-ribosylaminoformimino)-1-(5-phosphoribosyl)-imidazole-4-carboxamide. Phosphoribosyl-AMP + H2O <=> 5-(5-Phospho-D-ribosylaminoformimino)-1-(5-phosphoribosyl)-imidazole-4-carboxamide (R04037, EC 3.5.4.19). Catalysed by phosphoribosyl-AMP cyclohydrolase: hisI (EH165_06635).
4) 5-(5-Phospho-D-ribosylaminoformimino)-1-(5-phosphoribosyl)-imidazole-4-carboxamide <=> N-(5'-Phospho-D-1'-ribulosylformimino)-5-amino-1-(5''-phospho-D-ribosyl)-4-imidazolecarboxamide (R04640, EC 5.3.1.16). Catalysed by phosphoribosyl isomerase A: priA (EH165_06620).
5) N-(5'-Phospho-D-1'-ribulosylformimino)-5-amino-1-(5''-phospho-D-ribosyl)-4-imidazolecarboxamide => D-erythro-1-(Imidazol-4-yl)glycerol 3-phosphate. N-(5'-Phospho-D-1'-ribulosylformimino)-5-amino-1-(5''-phospho-D-ribosyl)-4-imidazolecarboxamide + L-Glutamine <=> D-erythro-1-(Imidazol-4-yl)glycerol 3-phosphate + 1-(5'-Phosphoribosyl)-5-amino-4-imidazolecarboxamide + L-Glutamate (R04558, EC 4.3.2.10). Catalysed by imidazole glycerol-phosphate synthase subunit HisF: hisF (EH165_06630); imidazole glycerol-phosphate synthase subunit HisH: hisH (EH165_06245).
6) D-erythro-1-(Imidazol-4-yl)glycerol 3-phosphate => 3-(Imidazol-4-yl)-2-oxopropyl phosphate. D-erythro-1-(Imidazol-4-yl)glycerol 3-phosphate <=> 3-(Imidazol-4-yl)-2-oxopropyl phosphate + H2O (R03457, EC 4.2.1.19). Catalysed by imidazoleglycerol-phosphate dehydratase: hisB (EH165_06240).
7) 3-(Imidazol-4-yl)-2-oxopropyl phosphate <=> L-Histidinol phosphate. L-Histidinol phosphate + 2-Oxoglutarate <=> 3-(Imidazol-4-yl)-2-oxopropyl phosphate + L-Glutamate (R03243, EC 2.6.1.9). Catalysed by histidinol-phosphate aminotransferase: hisC (EH165_01710), EH165_06235.
8) L-Histidinol phosphate => L-Histidinol. L-Histidinol phosphate + H2O <=> L-Histidinol + Orthophosphate (R03013, EC 3.1.3.15). Catalysed by histidinol-phosphatase: hisN (EH165_09625).
9) L-Histidinol => L-Histidinal. L-Histidinol + NAD+ <=> L-Histidinal + NADH + H+ (R03012, EC 1.1.1.23). Catalysed by histidinol dehydrogenase: hisD (EH165_06230).
10) L-Histidinal => L-Histidine. L-Histidinal + H2O + NAD+ <=> L-Histidine + NADH + H+ (R01163, EC 1.1.1.23). Catalysed by histidinol dehydrogenase: hisD.

Histidine degradation, histidine => N-formiminoglutamate => glutamate (module M00045, partly present)
1) L-Histidine => Urocanate. L-Histidine <=> Urocanate + Ammonia (R01168, EC 4.3.1.3). Catalysed by histidine ammonia-lyase: hutH (EH165_04340), EH165_11100.
2) Urocanate => 4-Imidazolone-5-propanoate. 4-Imidazolone-5-propanoate <=> Urocanate + H2O (R02914, EC 4.2.1.49). Catalysed by urocanate hydratase: EH165_04345.
3) 4-Imidazolone-5-propanoate => N-Formimino-L-glutamate. 4-Imidazolone-5-propanoate + H2O <=> N-Formimino-L-glutamate (R02288, EC 3.5.2.7). Catalysed by imidazolonepropionase: EH165_04360.
4) N-Formimino-L-glutamate => N-Formyl-L-glutamate. Reaction R02286. No gene is listed for this step.
5) N-Formyl-L-glutamate => L-Glutamate. Reaction R00525. No gene is listed for this step.

Further reactions
Imidazole-4-acetaldehyde => Imidazole-4-acetate. Imidazole-4-acetaldehyde + NAD+ + H2O <=> Imidazole-4-acetate + NADH + H+ (R04065, EC 1.2.1.3). Catalysed by aldehyde dehydrogenase (NAD+): EH165_10955.

Compounds on the reference map, across all species
L-Glutamate; 2-Oxoglutarate; L-Aspartate; 5-Phospho-alpha-D-ribose 1-diphosphate; L-Histidine; Carnosine; Histamine; N-Formimino-L-glutamate; Urocanate; L-Histidinol; N-Formyl-L-aspartate; N-Formyl-L-glutamate; L-Histidinol phosphate; N(pi)-Methyl-L-histidine; beta-Alanyl-N(pi)-methyl-L-histidine; 3-(Imidazol-4-yl)-2-oxopropyl phosphate; L-Histidinal; 1-(5-Phospho-D-ribosyl)-ATP; Phosphoribosyl-AMP; Imidazole-4-acetate; Imidazol-5-yl-pyruvate; N-Formimino-L-aspartate; 4-Imidazolone-5-propanoate; 1-(5-Phosphoribosyl)imidazole-4-acetate; D-erythro-1-(Imidazol-4-yl)glycerol 3-phosphate; 1-(5'-Phosphoribosyl)-5-amino-4-imidazolecarboxamide; 5-(5-Phospho-D-ribosylaminoformimino)-1-(5-phosphoribosyl)-imidazole-4-carboxamide; N-(5'-Phospho-D-1'-ribulosylformimino)-5-amino-1-(5''-phospho-D-ribosyl)-4-imidazolecarboxamide; N-Methylhistamine; Imidazole-4-acetaldehyde; (1-Ribosylimidazole)-4-acetate; 4-Imidazolone-5-acetate; 4-(beta-Acetylaminoethyl)imidazole; Hydantoin-5-propionate; Imidazole lactate; Ergothioneine; Thiourocanic acid; 4-Oxoglutaramate; Hercynine; Methylimidazole acetaldehyde; Methylimidazoleacetic acid; N-Carbamyl-L-glutamate; Isoglutamine; Formylisoglutamine; Dihydrourocanate; S-(Hercyn-2-yl)-L-cysteine S-oxide; gamma-L-Glutamyl-S-(hercyn-2-yl)-L-cysteine S-oxide

Modules complete in this genome
Histidine biosynthesis, PRPP => histidine (M00026)

Related pathways
Pentose phosphate pathway; Purine metabolism; Alanine, aspartate and glutamate metabolism
